9601 (GEMsforTrophicLevels): Cholesterol biosynthesis 3 (Kandustch-Russell pathway)
Organism: Pongo abelii
16 reactions and 9 genes.

reaction | equation | compartment | EC | gene rule | PMID
HMR_1535 | H+ + lanosterol + NADPH -> 24,25-dihydrolanosterol + NADP+ | cytosol | 1.3.1.72 | DHCR24 | -
Sterol 14Alpha-Demethylase | 24,25-dihydrolanosterol + H+ + NADPH + O2 -> 4,4-dimethyl-14alpha-hydroxymethyl-5alpha-cholesta-8-en-3beta-ol + H2O + NADP+ | cytosol | 1.14.13.70 | CYP51A1 | -
Sterol 14Alpha-Demethylase | 4,4-dimethyl-14alpha-hydroxymethyl-5alpha-cholesta-8-en-3beta-ol + H+ + NADPH + O2 -> 4,4-dimethyl-14alpha-formyl-5alpha-cholesta-8-en-3beta-ol + 2 H2O + NADP+ | cytosol | 1.14.13.70 | CYP51A1 | -
Sterol 14Alpha-Demethylase | 4,4-dimethyl-14alpha-formyl-5alpha-cholesta-8-en-3beta-ol + NADPH + O2 -> 4,4-dimethyl-5alpha-cholesta-8,14-dien-3-beta-ol + formate + H2O + NADP+ | cytosol | 1.14.13.70 | CYP51A1 | -
Delta14-Sterol Reductase | 4,4-dimethyl-5alpha-cholesta-8,14-dien-3-beta-ol + H+ + NADPH -> 4,4-dimethyl-5alpha-cholesta-8-en-3-beta-ol + NADP+ | cytosol | 1.3.1.70 | LBR or TM7SF2 | 11111101
Methylsterol Monooxygenase | 4,4-dimethyl-5alpha-cholesta-8-en-3-beta-ol + H+ + NADPH + O2 -> 4alpha-hydroxymethyl-4beta-methyl-5alpha-cholesta-8-en-3beta-ol + H2O + NADP+ | cytosol | 1.14.13.72 | MSMO1 or FAXDC2 | -
Methylsterol Monooxygenase | 4alpha-hydroxymethyl-4beta-methyl-5alpha-cholesta-8-en-3beta-ol + H+ + NADPH + O2 -> 4alpha-formyl-4beta-methyl-5alpha-cholesta-8-en-3beta-ol + 2 H2O + NADP+ | cytosol | 1.14.13.72 | MSMO1 or FAXDC2 | -
Methylsterol Monooxygenase | 4alpha-formyl-4beta-methyl-5alpha-cholesta-8-en-3beta-ol + H+ + NADPH + O2 -> 4alpha-carboxy-4beta-methyl-5alpha-cholesta-8-en-3beta-ol + H2O + NADP+ | cytosol | 1.14.13.72 | MSMO1 or FAXDC2 | -
3Beta-Hydroxysteroid-4Alpha-Carboxylate 3-Dehydrogenase (Decarboxylating) | 4alpha-carboxy-4beta-methyl-5alpha-cholesta-8-en-3beta-ol + NADP+ -> 4alpha-methyl-5alpha-cholesta-8-en-3-one + CO2 + H+ + NADPH | cytosol | 1.1.1.170 | NSDHL | -
3Beta-Hydroxysteroid 3-Dehydrogenase | 4alpha-methyl-5alpha-cholesta-8-en-3-one + H+ + NADPH -> 4alpha-methyl-cholesta-8-enol + NADP+ | cytosol | 1.1.1.270 | HSD17B7 | -
Methylsterol Monooxygenase | 4alpha-methyl-cholesta-8-enol + H+ + NADPH + O2 -> 4alpha-hydroxymethyl-5alpha-cholesta-8-en-3beta-ol + H2O + NADP+ | cytosol | 1.14.13.72 | MSMO1 or FAXDC2 | -
Methylsterol Monooxygenase | 4alpha-hydroxymethyl-5alpha-cholesta-8-en-3beta-ol + H+ + NADPH + O2 -> 4alpha-formyl-5alpha-cholesta-8-en-3beta-ol + 2 H2O + NADP+ | cytosol | 1.14.13.72 | MSMO1 or FAXDC2 | -
Methylsterol Monooxygenase | 4alpha-formyl-5alpha-cholesta-8-en-3beta-ol + H+ + NADPH + O2 -> 4alpha-carboxy-5alpha-cholesta-8-en-3beta-ol + H2O + NADP+ | cytosol | 1.14.13.72 | MSMO1 or FAXDC2 | -
3Beta-Hydroxysteroid-4Alpha-Carboxylate 3-Dehydrogenase (Decarboxylating) | 4alpha-carboxy-5alpha-cholesta-8-en-3beta-ol + NADP+ -> 5alpha-cholesta-8-en-3-one + CO2 + H+ + NADPH | cytosol | 1.1.1.170 | NSDHL | -
3Beta-Hydroxysteroid 3-Dehydrogenase | 5alpha-cholesta-8-en-3-one + H+ + NADPH -> cholestenol + NADP+ | cytosol | 1.1.1.270 | HSD17B7 | -
HMR_1553 | cholestenol -> lathosterol | cytosol | 5.3.3.5 | EBP | 11111101, 12133002, 4475632, 5810070